One subsystem of EMBL GEMs Arthrobacter cupressi CGMCC 1 10783, a genome-scale metabolic model of Arthrobacter cupressi CGMCC 1 10783: 3 reactions and 4 genes.
The model file names no subsystems; reactions are grouped by the subsystem or pathway that their identifiers have in BiGG, VMH, KEGG or MetaCyc, so a group may be only a fragment of its pathway.

1. Pyruvate carboxylase, EC 6.4.1.1
   ATP + Bicarbonate + Pyruvate -> ADP + H+ + Oxaloacetate + Phosphate  (cytosol)
   Genes: WP_074587570.1 or WP_074590511.1

2. Pyruvate dehydrogenase (dihydrolipoamide dehydrogenase) reversible, EC 1.8.1.4
   Nicotinamide adenine dinucleotide + Dihydrolipoamide -> H+ + Nicotinamide adenine dinucleotide - reduced + Lipoamide  (cytosol)
   Genes: WP_074586652.1 and WP_074590249.1

3. Oxoglutarate dehydrogenase (lipoamide), EC 1.2.4.2
   2-Oxoglutarate + H+ + Lipoamide <-> CO2 + S Succinyldihydrolipoamide  (cytosol)

Subsystem: TCA cycle